# Oxidative phosphorylation - Thermococcus guaymasensis
KEGG pathway tgy00190
Organism: Thermococcus guaymasensis (Prokaryotes > Archaea > Methanobacteriota > Thermococcus)
Projected from a reference pathway through KEGG orthologs, so not all of it need apply to this organism.
Class: Metabolism > Energy metabolism

[Reactions]
- Ubiquinone + NADH + H+ => Ubiquinol + NAD+. Ubiquinone + NADH + H+ + 4 H+ <=> Ubiquinol + NAD+ + 4 H+ (R11945, EC 7.1.1.2). Catalysed by NADH-quinone oxidoreductase subunit B: X802_06850; NADH-quinone oxidoreductase subunit C: X802_06845; NADH-quinone oxidoreductase subunit D: X802_06840; NADH-quinone oxidoreductase subunit E: X802_03230; NADH-quinone oxidoreductase subunit F: X802_03225; NADH-quinone oxidoreductase subunit H: X802_06855; NADH-quinone oxidoreductase subunit I: X802_06835; NADH-quinone oxidoreductase subunit M: X802_06860.

[Other genes on the map]
- X802_04690: V-type ATP synthase subunit A [K02117; EC 7.1.2.2, 7.2.2.1]
- X802_04695: V-type ATP synthase subunit B [K02118]
- X802_04680: V-type ATP synthase subunit C [K02119]
- X802_04675: V-type ATP synthase subunit E [K02121]
- X802_04685: V-type ATP synthase subunit F [K02122]
- X802_04660: V-type ATP synthase subunit H [K02107]
- X802_04665: V-type ATP synthase subunit I [K02123]
- X802_04670: V-type ATP synthase subunit K [K02124]
- X802_06460: inorganic pyrophosphatase [K01507; EC 3.6.1.1]
